# Lipid metabolism > lipid degradation > phospholipase activities > phospholipase C activities > phospholipase C (nPLC)

Organism: Lactuca sativa
Source: MapMan bin assignment (PLAZA 5.0)

Genes assigned to this bin (4):
- Lsat_1_v5_gn_4_41580
- Lsat_1_v5_gn_4_41620
- Lsat_1_v5_gn_4_81261
- Lsat_1_v5_gn_9_19301

Identifier: 5.7.2.3.1
Parent bin: Lipid metabolism > lipid degradation > phospholipase activities > phospholipase C activities
